A KEGG organism pathway
Organism: Vibrio campbellii ATCC BAA-1116 (Prokaryotes > Bacteria > other Gammaproteobacteria > Vibrio)
Genes are placed on KEGG's reference pathway by orthology. The organism may not use every step.

Reactions
Selenate => Adenylyl selenate. ATP + Selenate <=> Diphosphate + Adenylyl selenate (R04929, EC 2.7.7.4). Catalysed by sulfate adenylyltransferase subunit 1: VIBHAR_00767; sulfate adenylyltransferase subunit 2: VIBHAR_00766.
L-Selenocysteine => L-Selenocystathionine. O-Phosphorylhomoserine + L-Selenocysteine <=> L-Selenocystathionine + Orthophosphate (R04944, EC 2.5.1.48). Catalysed by cystathionine gamma-synthase: VIBHAR_00049.
L-Selenocystathionine => Selenohomocysteine. L-Selenocystathionine + H2O <=> Selenohomocysteine + Ammonia + Pyruvate (R04941, EC 4.4.1.13). Catalysed by cysteine-S-conjugate beta-lyase: VIBHAR_02695.
Selenohomocysteine => L-Selenomethionine. Selenohomocysteine + 5-Methyltetrahydropteroyltri-L-glutamate <=> L-Selenomethionine + Tetrahydropteroyltri-L-glutamate (R09365, EC 2.1.1.13, 2.1.1.14). Catalysed by 5-methyltetrahydrofolate--homocysteine methyltransferase: VIBHAR_03712; 5-methyltetrahydropteroyltriglutamate--homocysteine methyltransferase: VIBHAR_02772, VIBHAR_02800.
L-Selenomethionine => Selenomethionyl-tRNA(Met). ATP + L-Selenomethionine + tRNA(Met) <=> AMP + Diphosphate + Selenomethionyl-tRNA(Met) (R04773, EC 6.1.1.10). Catalysed by methionyl-tRNA synthetase: VIBHAR_02927.
L-Selenocysteine => L-Selenocystathionine. O-Succinyl-L-homoserine + L-Selenocysteine <=> L-Selenocystathionine + Succinate (R04946, EC 2.5.1.48). Catalysed by cystathionine gamma-synthase: VIBHAR_00049.
Selenite => Hydrogen selenide. Hydrogen selenide + 3 NADP+ + 3 H2O <=> Selenite + 3 NADPH + 5 H+ (R03596, EC 1.8.1.9). Catalysed by thioredoxin reductase (NADPH): VIBHAR_02606.
Methylselenic acid => Methaneselenol. 2 NADPH + 2 H+ + Methylselenic acid <=> 2 NADP+ + 2 H2O + Methaneselenol (R09372, EC 1.8.1.9). Catalysed by thioredoxin reductase (NADPH): VIBHAR_02606.

The pathway described above: Selenocompound metabolism - Vibrio campbellii ATCC BAA-1116
KEGG pathway vha00450
Class: Metabolism > Metabolism of other amino acids
